1,6-anhydro-N-acetylmuramate degradation in Alteromonas mediterranea DE

Class: Amino-sugar metabolism. Proteins placed by automatic annotation (unreviewed entries).

Member: anhydro-N-acetylmuramic acid kinase (EC 2.7.1.170). Genes: anmK (MADE_1015855, F2G2K0)
  1,6-anhydro-N-acetyl-beta-muramate + ATP + H2O = N-acetyl-D-muramate 6-phosphate + ADP + H(+) [RHEA:24952]
Member: N-acetylmuramic acid 6-phosphate etherase (EC 4.2.1.126). Genes: murQ (MADE_1002980, F2G7G4)
  N-acetyl-D-muramate 6-phosphate + H2O = N-acetyl-D-glucosamine 6-phosphate + (R)-lactate [RHEA:26410]
